D-ribose degradation in Sphingomonas jinjuensis

Class: Carbohydrate metabolism. Proteins placed by automatic annotation (unreviewed entries).

Sub-pathway: D-ribose 5-phosphate from beta-D-ribopyranose
Step 2 of 2: ribokinase (EC 2.7.1.15). Genes: rbsK (GGQ80_003454, A0A840FD50)
  D-ribose + ATP = D-ribose 5-phosphate + ADP + H(+) [RHEA:13697]
